Na+-translocating Fd:NADH oxidoreductase in Aquifex aeolicus VF5

Genome GCF_000008625.1 (Aquificota); 1 of 6 orthologous groups present.

- RnfG, Na+-translocating ferredoxin:NAD+ oxidoreductase RNF, RnfG subunit (COG4659; EC 7.2.1.2): AQ_RS04950 (WP_010880804.1, 184 aa)
  2 reduced [2Fe-2S]-[ferredoxin] + Na(+)(in) + NAD(+) + H(+) = 2 oxidized [2Fe-2S]-[ferredoxin] + Na(+)(out) + NADH
Not found in this genome: RnfA (COG4657), RnfB (COG2878), RnfC (COG4656), RnfD (COG4658), RnfE (COG4660)
